One subsystem of AGORA2 Bacteroides luti DSM 26991, a genome-scale metabolic model of Bacteroides luti DSM 26991, version 2.01: 30 reactions and 11 genes.

reaction | equation | compartment | EC | gene rule | PMID
3-deoxy-D-manno-octulosonic-acid 8-phosphate synthease, reversible | D-Arabinose 5-phosphate + Water + Phosphoenolpyruvate <=> 3-Deoxy-D-manno-octulosonate 8-phosphate + hydrogenphosphate | cytosol | 2.5.1.55 | BUC21_RS10040 | -
3-deoxy-manno-octulosonate-8-phosphatase | Water + 3-Deoxy-D-manno-octulosonate 8-phosphate => 3-Deoxy-D-manno-2-octulosonate + hydrogenphosphate | cytosol | 3.1.3.45 | BUC21_RS10355 | -
3-deoxy-manno-octulosonate cytidylyltransferase | CTP + 3-Deoxy-D-manno-2-octulosonate => CMP-3-deoxy-D-manno-octulosonate + Diphosphate | cytosol | 2.7.7.38 | BUC21_RS01610 | -
3-deoxy-D-manno-octulosonic acid transferase | CMP-3-deoxy-D-manno-octulosonate + KDO-lipid IV(A) <=> CMP + proton + KDO(2)-lipid IV(A) | cytosol | 2.4.99.13 | BUC21_RS11225 | -
Endotoxin Synthesis (lauroyl transferase) | Dodecanoyl-ACP (n-C12:0ACP) + KDO(2)-lipid IV(A) => acyl carrier protein + KDO(2)-lipid IV(A) with laurate | cytosol | 2.3.1.- | BUC21_RS13640 | -
Endotoxin Synthesis (myristoyl transferase) | KDO(2)-lipid IV(A) with laurate + Myristoyl-ACP (n-C14:0ACP) => acyl carrier protein + KDO(2)-lipid (A) | cytosol | 2.3.1.- | - | -
heptosyltransferase I (LPS core synthesis) | ADP-L-glycero-D-manno-heptose + KDO(2)-lipid (A) => ADP + proton + heptosyl-kdo2-lipidA | cytosol | 2.4.1.- | - | -
heptosyltransferase II (LPS core synthesis) | ADP-L-glycero-D-manno-heptose + heptosyl-kdo2-lipidA => ADP + proton + heptosyl-heptosyl-kdo2-lipidA | cytosol | 2.4.1.- | - | -
LPS heptose kinase I (LPS core synthesis) | ATP + heptosyl-heptosyl-kdo2-lipidA => ADP + proton + phospho-heptosyl-heptosyl-kdo2-lipidA | cytosol | 2.7.1.166 | - | -
heptosyltransferase III (LPS core synthesis) | ADP-L-glycero-D-manno-heptose + phospho-heptosyl-heptosyl-kdo2-lipidA => ADP + proton + heptosyl-phospho-heptosyl-heptosyl-kdo2-lipidA | cytosol | 2.4.1.- | - | -
LPS heptose kinase II (LPS core synthesis) | ATP + heptosyl-phospho-heptosyl-heptosyl-kdo2-lipidA => ADP + proton + phospho-heptosyl-phospho-heptosyl-heptosyl-kdo2-lipidA | cytosol | 2.7.1.167 | - | -
3-deoxy-D-manno-octulosonic acid transferase III (LPS core biosynthesis) | CMP-3-deoxy-D-manno-octulosonate + phospho-heptosyl-phospho-heptosyl-heptosyl-kdo2-lipidA => CMP + proton + kdo-phospho-heptosyl-phospho-heptosyl-heptosyl-kdo2-lipidA | cytosol | 2.4.99.12 | - | -
rhamnosyltransferase I (LPS core biosynthesis) | dTDP-L-rhamnose + kdo-phospho-heptosyl-phospho-heptosyl-heptosyl-kdo2-lipidA => dTDP + proton + inner core oligosaccharide lipid A (E coli) | cytosol | 2.4.1.- | - | -
glucosyltransferase I (LPS core synthesis) | inner core oligosaccharide lipid A (E coli) + UDPglucose => glucosyl-inner core oligosaccharide lipid A + proton + UDP | cytosol | 2.4.1.- | - | -
galactosyltransferase I (LPS core synthesis) | glucosyl-inner core oligosaccharide lipid A + UDPglucose => galactosyl-glucosyl-inner core oligosaccharide lipid A + proton + UDP | cytosol | 2.4.1.- | - | -
glucosyltransferase II (LPS core synthesis) | galactosyl-glucosyl-inner core oligosaccharide lipid A + UDPglucose => glucosyl-galactosyl-glucosyl-inner core oligosaccharide lipid A + proton + UDP | cytosol | 2.4.1.- | - | -
glucosyltransferase III (LPS core synthesis) | glucosyl-galactosyl-glucosyl-inner core oligosaccharide lipid A + UDPglucose => glucosyl-glucosyl-galactosyl-glucosyl-inner core oligosaccharide lipid A + proton + UDP | cytosol | 2.4.1.- | - | -
heptosyltransferase IV (LPS core synthesis) | ADP-L-glycero-D-manno-heptose + glucosyl-glucosyl-galactosyl-glucosyl-inner core oligosaccharide lipid A => ADP + core oligosaccharide lipid A + proton | cytosol | 2.4.1.56 | - | -
3-deoxy-D-manno-octulosonic acid transferase | CMP-3-deoxy-D-manno-octulosonate + 2,3,23-Tetrakis(beta-hydroxymyristoyl)-D-glucosaminyl-1,6-beta-D-glucosamine 1,4-bisphosphate => CMP + proton + KDO-lipid IV(A) | cytosol | 2.4.99.12 | BUC21_RS11225 | -
sedoheptulose 7-phosphate isomerase (reversible) | Sedoheptulose 7-phosphate <=> D-Glycero-D-manno-heptose 7-phosphate | cytosol | 5.3.1.- | - | -
D-glycero-D-manno-heptose 7-phosphate kinase | ATP + D-Glycero-D-manno-heptose 7-phosphate => ADP + D-Glycero-D-manno-heptose 1,7-bisphosphate + proton | cytosol | 2.7.1.167, 2.7.7.70 | - | -
D-glycero-D-manno-heptose 1,7-bisphosphate phosphatase | D-Glycero-D-manno-heptose 1,7-bisphosphate + Water => D-Glycero-D-manno-heptose 1-phosphate + hydrogenphosphate | cytosol | 3.1.3.82, 3.1.3.83 | - | -
D-glycero-D-manno-hepose 1-phosphate adenyltransferase | ATP + D-Glycero-D-manno-heptose 1-phosphate + proton => ADP-D-glycero-D-manno-heptose + Diphosphate | cytosol | 2.7.1.167, 2.7.7.70 | - | -
ADP-D-glycero-D-manno-heptose epimerase | ADP-D-glycero-D-manno-heptose => ADP-L-glycero-D-manno-heptose | cytosol | 5.1.3.20 | - | -
dTDP-4-dehydrorhamnose reductase, reversible | dTDP-4-dehydro-6-deoxy-L-mannose(2-) + proton + Nicotinamide adenine dinucleotide phosphate - reduced <=> dTDP-L-rhamnose + Nicotinamide adenine dinucleotide phosphate | cytosol | 1.1.1.133 | BUC21_RS13390 | -
UDP-3-O-acetylglucosamine deacetylase | Water + UDP-3-O-(3-hydroxytetradecanoyl)-N-acetylglucosamine => Acetate + UDP-3-O-(3-hydroxytetradecanoyl)-D-glucosamine | cytosol | 3.5.1.108 | - | -
UDP-3-O-(3-hydroxymyristoyl)glucosamine acyltransferase | (R)-3-Hydroxytetradecanoyl-[acyl-carrier protein] + UDP-3-O-(3-hydroxytetradecanoyl)-D-glucosamine => acyl carrier protein + proton + UDP-2,3-bis(3-hydroxytetradecanoyl)glucosamine | cytosol | 2.3.1.191 | BUC21_RS12730 | -
Lipid A disaccaride synthase | 2,3-Bis(3-hydroxytetradecanoyl)-beta-D-glucosaminyl 1-phosphate + UDP-2,3-bis(3-hydroxytetradecanoyl)glucosamine => proton + Lipid A Disaccharide + UDP | cytosol | 2.4.1.182 | BUC21_RS01315 or BUC21_RS09510 | -
Tetraacyldisaccharide 4kinase | ATP + Lipid A Disaccharide => ADP + proton + 2,3,23-Tetrakis(beta-hydroxymyristoyl)-D-glucosaminyl-1,6-beta-D-glucosamine 1,4-bisphosphate | cytosol | 2.7.1.130 | BUC21_RS14305 | -
UDP-sugar hydrolase | Water + UDP-2,3-bis(3-hydroxytetradecanoyl)glucosamine => 2 proton + 2,3-Bis(3-hydroxytetradecanoyl)-beta-D-glucosaminyl 1-phosphate + UMP | cytosol | 3.6.1.45 | BUC21_RS14365 | -

Genes: BUC21_RS11225, BUC21_RS13640, BUC21_RS01610, BUC21_RS10355, BUC21_RS10040, BUC21_RS01315, BUC21_RS09510, BUC21_RS13390, BUC21_RS14305, BUC21_RS12730, BUC21_RS14365

Subsystem: Lipopolysaccharide biosynthesis